Organism: Dethiosulfovibrio salsuginis. Proteins placed by automatic annotation (unreviewed entries).

Member. Genes: SAMN06275492_101211 (A0A1X7I9A7)
  C-terminal L-cysteinyl-[HypE protein] + carbamoyl phosphate + ATP + H2O = C-terminal S-carboxamide-L-cysteinyl-[HypE protein] + AMP + phosphate + diphosphate + H(+) [RHEA:55636]

Pathway: [NiFe] hydrogenase maturation (protein modification) in Dethiosulfovibrio salsuginis.
